Organism: Agrobacterium tumefaciens str. B6. Proteins placed by automatic annotation (unreviewed entries).

Sub-pathway: 5-aminolevulinate from glycine
Step 1 of 1: 5-aminolevulinate synthase (EC 2.3.1.37). Genes: hemA (AGR4A_Cc20061, A0A822V069)
  succinyl-CoA + glycine + H(+) = 5-aminolevulinate + CO2 + CoA [RHEA:12921]

Sub-pathway: coproporphyrinogen-III from 5-aminolevulinate
Step 1 of 4: porphobilinogen synthase (EC 4.2.1.24). Genes: hemB (AGR4A_Cc80199, A0A822V1J3)
  2 5-aminolevulinate = porphobilinogen + 2 H2O + H(+) [RHEA:24064]
Step 2 of 4: hydroxymethylbilane synthase (EC 2.5.1.61). Genes: hemC (AGR4A_Cc20100, A0A822V0B0)
  4 porphobilinogen + H2O = hydroxymethylbilane + 4 NH4(+) [RHEA:13185]
Step 3 of 4: uroporphyrinogen-III synthase (EC 4.2.1.75). Genes: AGR4A_Cc20101 (A0A822V0C7)
  hydroxymethylbilane = uroporphyrinogen III + H2O [RHEA:18965]
Step 4 of 4: uroporphyrinogen decarboxylase (EC 4.1.1.37). Genes: hemE (AGR4A_Cc20294, A0A822UZM2)
  uroporphyrinogen III + 4 H(+) = coproporphyrinogen III + 4 CO2 [RHEA:19865]

Sub-pathway: protoporphyrinogen-IX from coproporphyrinogen-III (AdoMet route)
Step 1 of 1: coproporphyrinogen dehydrogenase (EC 1.3.98.3). Genes: hemN (AGR4A_Cc170014, A0A822UXP3)
  coproporphyrinogen III + 2 S-adenosyl-L-methionine = protoporphyrinogen IX + 2 5'-deoxyadenosine + 2 L-methionine + 2 CO2 [RHEA:15425]

Sub-pathway: protoporphyrinogen-IX from coproporphyrinogen-III (O2 route)
Step 1 of 1: coproporphyrinogen oxidase (EC 1.3.3.3). Genes: hemF (AGR4A_Cc210132, A0A822V0Q1)
  coproporphyrinogen III + O2 + 2 H(+) = protoporphyrinogen IX + 2 CO2 + 2 H2O [RHEA:18257]

Sub-pathway: protoporphyrin-IX from protoporphyrinogen-IX
Step 1 of 1. Genes: AGR4A_Cc20293 (A0A822V0Z5)
  protoporphyrinogen IX + 3 A = protoporphyrin IX + 3 AH2 [RHEA:62000]

Pathway: protoporphyrin-IX biosynthesis (porphyrin-containing compound metabolism) in Agrobacterium tumefaciens str. B6.
